Molybdopterin biosynthesis in Mesoterricola silvestris W79

Genome GCF_030295405.1 (Acidobacteriota); 11 of 12 orthologous groups present.

- ModA, ABC-type molybdate transport system, periplasmic component (COG0725): R2J76_RS12085 (WP_316411849.1, 258 aa)
- ModB, ABC-type molybdate transport system, permease component (COG4149): R2J76_RS03930 (WP_316414486.1, 221 aa)
- MoaA, GTP 3',8-cyclase MoaA (COG2896; EC 4.1.99.22): R2J76_RS00345 (WP_316415874.1, 332 aa)
  GTP + AH2 + S-adenosyl-L-methionine = (8S)-3',8-cyclo-7,8-dihydroguanosine 5'-triphosphate + 5'-deoxyadenosine + L-methionine + A + H(+)
- MoaC, Molybdenum cofactor biosynthesis enzyme MoaC (COG0315; EC 4.6.1.17): R2J76_RS00905 (WP_316413899.1, 165 aa)
  (8S)-3',8-cyclo-7,8-dihydroguanosine 5'-triphosphate = cyclic pyranopterin phosphate + diphosphate
- MoaE, Molybdopterin synthase catalytic subunit MoaE (COG0314; EC 2.8.1.12): R2J76_RS13710 (WP_316412194.1, 139 aa)
  2 [molybdopterin-synthase sulfur-carrier protein]-C-terminal-Gly-aminoethanethioate + cyclic pyranopterin phosphate + H2O = molybdopterin + 2 [molybdopterin-synthase sulfur-carrier protein]-C-terminal Gly-Gly + 2 H(+)
- MoaD, Molybdopterin synthase sulfur carrier subunit MoaD (COG1977; EC 2.8.1.12): R2J76_RS05560 (WP_316414816.1, 74 aa), R2J76_RS09325 (WP_316415575.1, 75 aa), R2J76_RS10030 (WP_316415711.1, 90 aa)
  2 [molybdopterin-synthase sulfur-carrier protein]-C-terminal-Gly-aminoethanethioate + cyclic pyranopterin phosphate + H2O = molybdopterin + 2 [molybdopterin-synthase sulfur-carrier protein]-C-terminal Gly-Gly + 2 H(+)
- MobA, Molybdopterin-guanine dinucleotide biosynthesis protein A (COG0746; EC 2.7.7.77): R2J76_RS11335 (WP_316411700.1, 193 aa)
  Mo-molybdopterin + GTP + H(+) = Mo-molybdopterin guanine dinucleotide + diphosphate
- MobB, Molybdopterin-guanine dinucleotide biosynthesis adapter protein (COG1763): R2J76_RS04510 (WP_316414610.1, 165 aa)
- ThiF, Molybdopterin biosynthesis adenylyltransferase (COG0476; EC 2.7.7.80): R2J76_RS19385 (WP_316413307.1, 333 aa)
  [molybdopterin-synthase sulfur-carrier protein]-C-terminal Gly-Gly + ATP + H(+) = [molybdopterin-synthase sulfur-carrier protein]-C-terminal Gly-Gly-AMP + diphosphate
- MoeA, Molybdopterin Mo-transferase (COG0303; EC 2.10.1.1): R2J76_RS00605 (WP_316413840.1, 393 aa), R2J76_RS06715 (WP_316415047.1, 374 aa)
  adenylyl-molybdopterin + molybdate = Mo-molybdopterin + AMP + H(+)
- MoaB, Molybdopterin adenylyltransferase MoaB/MogA (COG0521; EC 2.7.7.75): R2J76_RS06355 (WP_316414977.1, 175 aa)
  molybdopterin + ATP + H(+) = adenylyl-molybdopterin + diphosphate
Not found in this genome: ModC (COG4148)
